allMatrix (Yeast-Species-GEMs, otherchanges): MAPK signaling pathway - yeast
Organism: Saccharomyces cerevisiae S288C
30 reactions and 10 genes.

reaction | equation | compartment | EC | gene rule | PMID
r_0005: 1,3-beta-glucan synthase | UDP-D-glucose [cytoplasm] → (1->3)-beta-D-glucan [cell envelope] + H+ [cytoplasm] + UDP [cytoplasm] | several | 2.4.1.34 | GSC2 or (GSC2 and ELO2) | -
r_0255: catalase | 2 hydrogen peroxide → 2 H2O + oxygen | cytoplasm | 1.11.1.6 | CTT1 | -
r_0256: catalase | 2 hydrogen peroxide → 2 H2O + oxygen | peroxisome | 1.11.1.6 | CTA1 | -
r_0491: glycerol-3-phosphate dehydrogenase (NAD) | dihydroxyacetone phosphate + H+ + NADH → glycerol 3-phosphate + NAD | cytoplasm | 1.1.1.8 | GPD2 | -
r_0492: glycerol-3-phosphate dehydrogenase (NAD) | dihydroxyacetone phosphate + H+ + NADH → glycerol 3-phosphate + NAD | mitochondrion | 1.1.1.8 | GPD2 | -
r_0688: L-lactaldehyde:NADP+ 1-oxidoreductase | H+ + methylglyoxal + NADPH → (S)-lactaldehyde + NADP(+) | cytoplasm | 1.1.1.-, 1.1.1.21, 1.1.1.265, 1.1.1.283 | GRE3 or YGL039W | -
r_2820: phosphatidylinositol 4-kinase (1-16:0, 2-16:1), cell envelope | ATP + 1-phosphatidyl-1D-myo-inositol (1-16:0, 2-16:1) → H+ + ADP + 1-phosphatidyl-1D-myo-inositol 4-phosphate (1-16:0, 2-16:1) | cell envelope | 2.7.1.67 | LSB6 or STT4 | -
r_2868: PI 4-P 5-kinase (1-16:0, 2-16:1), cell envelope | ATP + 1-phosphatidyl-1D-myo-inositol 4-phosphate (1-16:0, 2-16:1) → H+ + ADP + 1-phosphatidyl-1D-myo-inositol 4,5-bisphosphate (1-16:0, 2-16:1) | cell envelope | 2.7.1.68 | MSS4 | -
r_2821: phosphatidylinositol 4-kinase (1-16:1, 2-16:1), cell envelope | ATP + 1-phosphatidyl-1D-myo-inositol (1-16:1, 2-16:1) → H+ + ADP + 1-phosphatidyl-1D-myo-inositol 4-phosphate (1-16:1, 2-16:1) | cell envelope | 2.7.1.67 | LSB6 or STT4 | -
r_2869: PI 4-P 5-kinase (1-16:1, 2-16:1), cell envelope | ATP + 1-phosphatidyl-1D-myo-inositol 4-phosphate (1-16:1, 2-16:1) → H+ + ADP + 1-phosphatidyl-1D-myo-inositol 4,5-bisphosphate (1-16:1, 2-16:1) | cell envelope | 2.7.1.68 | MSS4 | -
r_2822: phosphatidylinositol 4-kinase (1-18:0, 2-16:1), cell envelope | ATP + 1-phosphatidyl-1D-myo-inositol (1-18:0, 2-16:1) → H+ + ADP + 1-phosphatidyl-1D-myo-inositol 4-phosphate (1-18:0, 2-16:1) | cell envelope | 2.7.1.67 | LSB6 or STT4 | -
r_2870: PI 4-P 5-kinase (1-18:0, 2-16:1), cell envelope | ATP + 1-phosphatidyl-1D-myo-inositol 4-phosphate (1-18:0, 2-16:1) → H+ + ADP + 1-phosphatidyl-1D-myo-inositol 4,5-bisphosphate (1-18:0, 2-16:1) | cell envelope | 2.7.1.68 | MSS4 | -
r_2823: phosphatidylinositol 4-kinase (1-18:1, 2-16:1), cell envelope | ATP + 1-phosphatidyl-1D-myo-inositol (1-18:1, 2-16:1) → H+ + ADP + 1-phosphatidyl-1D-myo-inositol 4-phosphate (1-18:1, 2-16:1) | cell envelope | 2.7.1.67 | LSB6 or STT4 | -
r_2871: PI 4-P 5-kinase (1-18:1, 2-16:1), cell envelope | ATP + 1-phosphatidyl-1D-myo-inositol 4-phosphate (1-18:1, 2-16:1) → H+ + ADP + 1-phosphatidyl-1D-myo-inositol 4,5-bisphosphate (1-18:1, 2-16:1) | cell envelope | 2.7.1.68 | MSS4 | -
r_2824: phosphatidylinositol 4-kinase (1-16:0, 2-18:1), cell envelope | ATP + 1-phosphatidyl-1D-myo-inositol (1-16:0, 2-18:1) → H+ + ADP + 1-phosphatidyl-1D-myo-inositol 4-phosphate (1-16:0, 2-18:1) | cell envelope | 2.7.1.67 | LSB6 or STT4 | -
r_2872: PI 4-P 5-kinase (1-16:0, 2-18:1), cell envelope | ATP + 1-phosphatidyl-1D-myo-inositol 4-phosphate (1-16:0, 2-18:1) → H+ + ADP + 1-phosphatidyl-1D-myo-inositol 4,5-bisphosphate (1-16:0, 2-18:1) | cell envelope | 2.7.1.68 | MSS4 | -
r_2825: phosphatidylinositol 4-kinase (1-16:1, 2-18:1), cell envelope | ATP + 1-phosphatidyl-1D-myo-inositol (1-16:1, 2-18:1) → H+ + ADP + 1-phosphatidyl-1D-myo-inositol 4-phosphate (1-16:1, 2-18:1) | cell envelope | 2.7.1.67 | LSB6 or STT4 | -
r_2873: PI 4-P 5-kinase (1-16:1, 2-18:1), cell envelope | ATP + 1-phosphatidyl-1D-myo-inositol 4-phosphate (1-16:1, 2-18:1) → H+ + ADP + 1-phosphatidyl-1D-myo-inositol 4,5-bisphosphate (1-16:1, 2-18:1) | cell envelope | 2.7.1.68 | MSS4 | -
r_2826: phosphatidylinositol 4-kinase (1-18:0, 2-18:1), cell envelope | ATP + 1-phosphatidyl-1D-myo-inositol (1-18:0, 2-18:1) → H+ + ADP + 1-phosphatidyl-1D-myo-inositol 4-phosphate (1-18:0, 2-18:1) | cell envelope | 2.7.1.67 | LSB6 or STT4 | -
r_2874: PI 4-P 5-kinase (1-18:0, 2-18:1), cell envelope | ATP + 1-phosphatidyl-1D-myo-inositol 4-phosphate (1-18:0, 2-18:1) → H+ + ADP + 1-phosphatidyl-1D-myo-inositol 4,5-bisphosphate (1-18:0, 2-18:1) | cell envelope | 2.7.1.68 | MSS4 | -
r_2827: phosphatidylinositol 4-kinase (1-18:1, 2-18:1), cell envelope | ATP + 1-phosphatidyl-1D-myo-inositol (1-18:1, 2-18:1) → H+ + ADP + 1-phosphatidyl-1D-myo-inositol 4-phosphate (1-18:1, 2-18:1) | cell envelope | 2.7.1.67 | LSB6 or STT4 | -
r_2875: PI 4-P 5-kinase (1-18:1, 2-18:1), cell envelope | ATP + 1-phosphatidyl-1D-myo-inositol 4-phosphate (1-18:1, 2-18:1) → H+ + ADP + 1-phosphatidyl-1D-myo-inositol 4,5-bisphosphate (1-18:1, 2-18:1) | cell envelope | 2.7.1.68 | MSS4 | -
r_2860: PI 4-P 5-kinase (1-16:0, 2-16:1), nucleus | ATP + 1-phosphatidyl-1D-myo-inositol 4-phosphate (1-16:0, 2-16:1) → ADP + H+ + 1-phosphatidyl-1D-myo-inositol 4,5-bisphosphate (1-16:0, 2-16:1) | nucleus | 2.7.1.68 | MSS4 | -
r_2861: PI 4-P 5-kinase (1-16:1, 2-16:1), nucleus | ATP + 1-phosphatidyl-1D-myo-inositol 4-phosphate (1-16:1, 2-16:1) → ADP + H+ + 1-phosphatidyl-1D-myo-inositol 4,5-bisphosphate (1-16:1, 2-16:1) | nucleus | 2.7.1.68 | MSS4 | -
r_2862: PI 4-P 5-kinase (1-18:0, 2-16:1), nucleus | ATP + 1-phosphatidyl-1D-myo-inositol 4-phosphate (1-18:0, 2-16:1) → ADP + H+ + 1-phosphatidyl-1D-myo-inositol 4,5-bisphosphate (1-18:0, 2-16:1) | nucleus | 2.7.1.68 | MSS4 | -
r_2863: PI 4-P 5-kinase (1-18:1, 2-16:1), nucleus | ATP + 1-phosphatidyl-1D-myo-inositol 4-phosphate (1-18:1, 2-16:1) → ADP + H+ + 1-phosphatidyl-1D-myo-inositol 4,5-bisphosphate (1-18:1, 2-16:1) | nucleus | 2.7.1.68 | MSS4 | -
r_2864: PI 4-P 5-kinase (1-16:0, 2-18:1), nucleus | ATP + 1-phosphatidyl-1D-myo-inositol 4-phosphate (1-16:0, 2-18:1) → ADP + H+ + 1-phosphatidyl-1D-myo-inositol 4,5-bisphosphate (1-16:0, 2-18:1) | nucleus | 2.7.1.68 | MSS4 | -
r_2865: PI 4-P 5-kinase (1-16:1, 2-18:1), nucleus | ATP + 1-phosphatidyl-1D-myo-inositol 4-phosphate (1-16:1, 2-18:1) → ADP + H+ + 1-phosphatidyl-1D-myo-inositol 4,5-bisphosphate (1-16:1, 2-18:1) | nucleus | 2.7.1.68 | MSS4 | -
r_2866: PI 4-P 5-kinase (1-18:0, 2-18:1), nucleus | ATP + 1-phosphatidyl-1D-myo-inositol 4-phosphate (1-18:0, 2-18:1) → ADP + H+ + 1-phosphatidyl-1D-myo-inositol 4,5-bisphosphate (1-18:0, 2-18:1) | nucleus | 2.7.1.68 | MSS4 | -
r_2867: PI 4-P 5-kinase (1-18:1, 2-18:1), nucleus | ATP + 1-phosphatidyl-1D-myo-inositol 4-phosphate (1-18:1, 2-18:1) → ADP + H+ + 1-phosphatidyl-1D-myo-inositol 4,5-bisphosphate (1-18:1, 2-18:1) | nucleus | 2.7.1.68 | MSS4 | -

Genes: GSC2, ELO2, CTT1, CTA1, GPD2, GRE3, YGL039W, LSB6, STT4, MSS4